Regulon: LOC101510560 targets
Species: Cicer arietinum
Database: PlantRegMap
Product: ethylene-responsive transcription factor ERN1-like
Method: promoter scan with the factor's binding motif, no further support

Genes with the motif in their promoter (1155):
LOC101488263, LOC101488296, LOC101488312, LOC101488343, LOC101488363, LOC101488395, LOC101488410, LOC101488541, LOC101488580, LOC101488605, LOC101488621, LOC101488664, LOC101488678, LOC101488736, LOC101488784, LOC101488793, LOC101488803, LOC101488813, LOC101488854, LOC101488869, LOC101488887, LOC101488900, LOC101488938, LOC101488961, LOC101488987,
LOC101489018, LOC101489029, LOC101489037, LOC101489092, LOC101489138, LOC101489143, LOC101489166, LOC101489223, LOC101489225, LOC101489257, LOC101489261, LOC101489309, LOC101489319, LOC101489332, LOC101489352, LOC101489367, LOC101489430, LOC101489433, LOC101489455, LOC101489466, LOC101489554, LOC101489566, LOC101489572, LOC101489654, LOC101489728,
LOC101489792, LOC101489831, LOC101489870, LOC101489872, LOC101489884, LOC101489935, LOC101489967, LOC101489975, LOC101490039, LOC101490064, LOC101490106, LOC101490117, LOC101490150, LOC101490193, LOC101490194, LOC101490215, LOC101490244, LOC101490258, LOC101490259, LOC101490270, LOC101490278, LOC101490411, LOC101490420, LOC101490431, LOC101490441,
LOC101490466, LOC101490469, LOC101490472, LOC101490551, LOC101490571, LOC101490624, LOC101490641, LOC101490659, LOC101490666, LOC101490684, LOC101490741, LOC101490746, LOC101490793, LOC101490797, LOC101490809, LOC101490881, LOC101490892, LOC101490897, LOC101490929, LOC101490978, LOC101490987, LOC101491063, LOC101491096, LOC101491151, LOC101491199,
LOC101491208, LOC101491229, LOC101491243, LOC101491245, LOC101491260, LOC101491300, LOC101491304, LOC101491324, LOC101491329, LOC101491392, LOC101491422, LOC101491470, LOC101491486, LOC101491492, LOC101491533, LOC101491537, LOC101491625, LOC101491637, LOC101491677, LOC101491706, LOC101491751, LOC101491783, LOC101491794, LOC101491822, LOC101491906,
LOC101491911, LOC101491912, LOC101491934, LOC101491954, LOC101491965, LOC101491972, LOC101491987, LOC101492023, LOC101492075, LOC101492082, LOC101492083, LOC101492180, LOC101492187, LOC101492188, LOC101492214, LOC101492218, LOC101492219, LOC101492234, LOC101492264, LOC101492265, LOC101492273, LOC101492355, LOC101492389, LOC101492399, LOC101492406,
LOC101492416, LOC101492417, LOC101492430, LOC101492507, LOC101492541, LOC101492604, LOC101492617, LOC101492628, LOC101492657, LOC101492660, LOC101492678, LOC101492698, LOC101492717, LOC101492734, LOC101492746, LOC101492761, LOC101492768, LOC101492788, LOC101492804, LOC101492807, LOC101492831, LOC101492868, LOC101492877, LOC101492880, LOC101492882,
LOC101492910, LOC101492962, LOC101492979, LOC101492988, LOC101493040, LOC101493052, LOC101493087, LOC101493088, LOC101493105, LOC101493113, LOC101493124, LOC101493233, LOC101493263, LOC101493290, LOC101493321, LOC101493322, LOC101493363, LOC101493371, LOC101493386, LOC101493398, LOC101493420, LOC101493436, LOC101493451, LOC101493458, LOC101493519,
LOC101493533, LOC101493552, LOC101493601, LOC101493605, LOC101493633, LOC101493634, LOC101493646, LOC101493649, LOC101493654, LOC101493655, LOC101493705, LOC101493711, LOC101493718, LOC101493804, LOC101493851, LOC101493875, LOC101493941, LOC101493948, LOC101494021, LOC101494040, LOC101494041, LOC101494069, LOC101494111, LOC101494127, LOC101494131,
LOC101494208, LOC101494210, LOC101494219, LOC101494250, LOC101494267, LOC101494300, LOC101494360, LOC101494362, LOC101494385, LOC101494387, LOC101494396, LOC101494399, LOC101494409, LOC101494435, LOC101494446, LOC101494498, LOC101494573, LOC101494596, LOC101494682, LOC101494733, LOC101494753, LOC101494756, LOC101494835, LOC101494840, LOC101494857,
LOC101494870, LOC101494873, LOC101494895, LOC101494908, LOC101494909, LOC101494914, LOC101494918, LOC101494929, LOC101494933, LOC101494936, LOC101494989, LOC101495004, LOC101495029, LOC101495083, LOC101495133, LOC101495225, LOC101495248, LOC101495271, LOC101495290, LOC101495307, LOC101495311, LOC101495330, LOC101495350, LOC101495353, LOC101495359,
LOC101495373, LOC101495382, LOC101495433, LOC101495440, LOC101495469, LOC101495471, LOC101495473, LOC101495503, LOC101495519, LOC101495527, LOC101495529, LOC101495543, LOC101495557, LOC101495589, LOC101495678, LOC101495690, LOC101495760, LOC101495762, LOC101495777, LOC101495788, LOC101495831, LOC101495853, LOC101495864, LOC101495880, LOC101495891,
LOC101495918, LOC101495988, LOC101496005, LOC101496009, LOC101496013, LOC101496027, LOC101496105, LOC101496143, LOC101496148, LOC101496156, LOC101496181, LOC101496219, LOC101496221, LOC101496235, LOC101496250, LOC101496262, LOC101496316, LOC101496460, LOC101496476, LOC101496533, LOC101496557, LOC101496560, LOC101496577, LOC101496606, LOC101496615,
LOC101496628, LOC101496634, LOC101496645, LOC101496649, LOC101496664, LOC101496685, LOC101496712, LOC101496720, LOC101496750, LOC101496753, LOC101496821, LOC101496842, LOC101496845, LOC101496856, LOC101496917, LOC101496975, LOC101496995, LOC101496996, LOC101497001, LOC101497034, LOC101497050, LOC101497087, LOC101497088, LOC101497098, LOC101497125,
LOC101497139, LOC101497159, LOC101497169, LOC101497178, LOC101497199, LOC101497200, LOC101497214, LOC101497217, LOC101497254, LOC101497309, LOC101497331, LOC101497361, LOC101497395, LOC101497397, LOC101497399, LOC101497405, LOC101497420, LOC101497426, LOC101497485, LOC101497503, LOC101497540, LOC101497550, LOC101497581, LOC101497658, LOC101497715,
LOC101497769, LOC101497787, LOC101497822, LOC101497860, LOC101497863, LOC101497886, LOC101497888, LOC101497954, LOC101497955, LOC101497959, LOC101497989, LOC101498021, LOC101498059, LOC101498065, LOC101498103, LOC101498113, LOC101498128, LOC101498132, LOC101498139, LOC101498149, LOC101498177, LOC101498185, LOC101498193, LOC101498270, LOC101498272,
LOC101498322, LOC101498377, LOC101498401, LOC101498415, LOC101498430, LOC101498462, LOC101498479, LOC101498485, LOC101498514, LOC101498528, LOC101498552, LOC101498565, LOC101498598, LOC101498607, LOC101498695, LOC101498759, LOC101498860, LOC101498881, LOC101498925, LOC101498934, LOC101498987, LOC101499023, LOC101499030, LOC101499063, LOC101499114,
LOC101499202, LOC101499220, LOC101499246, LOC101499286, LOC101499289, LOC101499315, LOC101499328, LOC101499333, LOC101499337, LOC101499355, LOC101499482, LOC101499488, LOC101499489, LOC101499492, LOC101499508, LOC101499512, LOC101499514, LOC101499515, LOC101499593, LOC101499615, LOC101499687, LOC101499692, LOC101499697, LOC101499699, LOC101499714,
LOC101499742, LOC101499762, LOC101499765, LOC101499780, LOC101499801, LOC101499813, LOC101499823, LOC101499838, LOC101499865, LOC101500002, LOC101500053, LOC101500054, LOC101500091, LOC101500120, LOC101500176, LOC101500184, LOC101500195, LOC101500268, LOC101500271, LOC101500281, LOC101500292, LOC101500329, LOC101500333, LOC101500361, LOC101500455,
LOC101500479, LOC101500498, LOC101500527, LOC101500565, LOC101500569, LOC101500579, LOC101500615, LOC101500653, LOC101500691, LOC101500733, LOC101500785, LOC101500796, LOC101500824, LOC101500827, LOC101500851, LOC101500876, LOC101500879, LOC101500883, LOC101500900, LOC101500954, LOC101500988, LOC101501002, LOC101501021, LOC101501082, LOC101501086,
LOC101501181, LOC101501246, LOC101501251, LOC101501291, LOC101501296, LOC101501298, LOC101501372, LOC101501421, LOC101501483, LOC101501537, LOC101501573, LOC101501684, LOC101501712, LOC101501733, LOC101501746, LOC101501810, LOC101501826, LOC101501832, LOC101501859, LOC101501890, LOC101501925, LOC101501929, LOC101501984, LOC101501991, LOC101501999,
LOC101502058, LOC101502086, LOC101502195, LOC101502214, LOC101502279, LOC101502306, LOC101502324, LOC101502339, LOC101502401, LOC101502421, LOC101502511, LOC101502598, LOC101502607, LOC101502620, LOC101502631, LOC101502632, LOC101502709, LOC101502723, LOC101502728, LOC101502773, LOC101502799, LOC101502807, LOC101502888, LOC101502908, LOC101502911,
LOC101502919, LOC101502937, LOC101502949, LOC101502952, LOC101502970, LOC101503021, LOC101503056, LOC101503082, LOC101503096, LOC101503135, LOC101503153, LOC101503191, LOC101503222, LOC101503254, LOC101503260, LOC101503268, LOC101503282, LOC101503287, LOC101503290, LOC101503306, LOC101503355, LOC101503386, LOC101503401, LOC101503423, LOC101503434,
LOC101503474, LOC101503478, LOC101503495, LOC101503546, LOC101503548, LOC101503594, LOC101503607, LOC101503619, LOC101503626, LOC101503654, LOC101503673, LOC101503780, LOC101503818, LOC101503850, LOC101503851, LOC101503862, LOC101503899, LOC101503940, LOC101503977, LOC101503993, LOC101504011, LOC101504017, LOC101504029, LOC101504049, LOC101504057,
LOC101504120, LOC101504135, LOC101504144, LOC101504178, LOC101504199, LOC101504250, LOC101504267, LOC101504280, LOC101504298, LOC101504301, LOC101504311, LOC101504323, LOC101504372, LOC101504384, LOC101504404, LOC101504436, LOC101504448, LOC101504471, LOC101504481, LOC101504499, LOC101504505, LOC101504516, LOC101504531, LOC101504645, LOC101504729,
LOC101504733, LOC101504741, LOC101504759, LOC101504767, LOC101504801, LOC101504811, LOC101504837, LOC101504864, LOC101504886, LOC101504954, LOC101504956, LOC101505020, LOC101505073, LOC101505084, LOC101505112, LOC101505163, LOC101505176, LOC101505180, LOC101505209, LOC101505217, LOC101505234, LOC101505237, LOC101505251, LOC101505291, LOC101505313,
LOC101505356, LOC101505397, LOC101505442, LOC101505491, LOC101505494, LOC101505507, LOC101505526, LOC101505534, LOC101505535, LOC101505571, LOC101505597, LOC101505615, LOC101505624, LOC101505628, LOC101505629, LOC101505659, LOC101505683, LOC101505688, LOC101505744, LOC101505811, LOC101505840, LOC101505889, LOC101505890, LOC101505901, LOC101505942,
LOC101505982, LOC101506009, LOC101506052, LOC101506055, LOC101506063, LOC101506114, LOC101506124, LOC101506149, LOC101506152, LOC101506165, LOC101506179, LOC101506180, LOC101506188, LOC101506235, LOC101506249, LOC101506260, LOC101506381, LOC101506393, LOC101506420, LOC101506429, LOC101506487, LOC101506508, LOC101506512, LOC101506520, LOC101506554,
LOC101506630, LOC101506639, LOC101506641, LOC101506689, LOC101506742, LOC101506812, LOC101506817, LOC101506844, LOC101506846, LOC101506856, LOC101506901, LOC101506989, LOC101507039, LOC101507076, LOC101507085, LOC101507112, LOC101507163, LOC101507176, LOC101507177, LOC101507218, LOC101507247, LOC101507248, LOC101507260, LOC101507269, LOC101507314,
LOC101507376, LOC101507387, LOC101507440, LOC101507469, LOC101507473, LOC101507479, LOC101507536, LOC101507547, LOC101507580, LOC101507583, LOC101507589, LOC101507608, LOC101507638, LOC101507647, LOC101507650, LOC101507656, LOC101507696, LOC101507712, LOC101507732, LOC101507754, LOC101507781, LOC101507822, LOC101507844, LOC101507851, LOC101507871,
LOC101507883, LOC101507890, LOC101507896, LOC101507927, LOC101507941, LOC101507962, LOC101507965, LOC101508002, LOC101508016, LOC101508124, LOC101508130, LOC101508151, LOC101508175, LOC101508201, LOC101508216, LOC101508252, LOC101508255, LOC101508273, LOC101508281, LOC101508307, LOC101508314, LOC101508428, LOC101508435, LOC101508440, LOC101508441,
LOC101508455, LOC101508479, LOC101508488, LOC101508690, LOC101508702, LOC101508736, LOC101508813, LOC101508838, LOC101508916, LOC101508917, LOC101508929, LOC101508935, LOC101508971, LOC101508977, LOC101508993, LOC101509105, LOC101509116, LOC101509122, LOC101509159, LOC101509174, LOC101509185, LOC101509265, LOC101509291, LOC101509323, LOC101509390,
LOC101509429, LOC101509437, LOC101509456, LOC101509459, LOC101509460, LOC101509514, LOC101509567, LOC101509573, LOC101509652, LOC101509661, LOC101509668, LOC101509717, LOC101509720, LOC101509731, LOC101509733, LOC101509761, LOC101509779, LOC101509823, LOC101509829, LOC101509833, LOC101509959, LOC101509970, LOC101509987, LOC101510022, LOC101510033,
LOC101510073, LOC101510089, LOC101510094, LOC101510136, LOC101510145, LOC101510156, LOC101510222, LOC101510268, LOC101510269, LOC101510316, LOC101510359, LOC101510361, LOC101510449, LOC101510516, LOC101510523, LOC101510527, LOC101510531, LOC101510599, LOC101510605, LOC101510608, LOC101510631, LOC101510632, LOC101510737, LOC101510813, LOC101510836,
LOC101510853, LOC101510873, LOC101511025, LOC101511042, LOC101511047, LOC101511074, LOC101511109, LOC101511122, LOC101511135, LOC101511175, LOC101511180, LOC101511253, LOC101511256, LOC101511294, LOC101511299, LOC101511301, LOC101511306, LOC101511309, LOC101511338, LOC101511350, LOC101511408, LOC101511475, LOC101511498, LOC101511609, LOC101511625,
LOC101511632, LOC101511642, LOC101511702, LOC101511706, LOC101511727, LOC101511735, LOC101511816, LOC101511817, LOC101511841, LOC101511869, LOC101511891, LOC101511896, LOC101511910, LOC101511946, LOC101511957, LOC101511967, LOC101512007, LOC101512065, LOC101512091, LOC101512142, LOC101512154, LOC101512161, LOC101512196, LOC101512198, LOC101512215,
LOC101512229, LOC101512286, LOC101512329, LOC101512382, LOC101512425, LOC101512444, LOC101512484, LOC101512516, LOC101512517, LOC101512585, LOC101512602, LOC101512654, LOC101512656, LOC101512800, LOC101512832, LOC101512844, LOC101512941, LOC101512955, LOC101512960, LOC101512961, LOC101512965, LOC101512987, LOC101512990, LOC101513026, LOC101513038,
LOC101513066, LOC101513123, LOC101513164, LOC101513175, LOC101513191, LOC101513212, LOC101513302, LOC101513328, LOC101513329, LOC101513339, LOC101513341, LOC101513362, LOC101513500, LOC101513574, LOC101513578, LOC101513580, LOC101513599, LOC101513608, LOC101513614, LOC101513628, LOC101513633, LOC101513681, LOC101513683, LOC101513699, LOC101513703,
LOC101513715, LOC101513718, LOC101513728, LOC101513795, LOC101513796, LOC101513798, LOC101513821, LOC101513822, LOC101513863, LOC101513879, LOC101513896, LOC101513918, LOC101513919, LOC101513943, LOC101513964, LOC101513976, LOC101513994, LOC101514040, LOC101514064, LOC101514072, LOC101514076, LOC101514107, LOC101514237, LOC101514249, LOC101514250,
LOC101514288, LOC101514320, LOC101514346, LOC101514355, LOC101514389, LOC101514408, LOC101514434, LOC101514449, LOC101514451, LOC101514454, LOC101514558, LOC101514595, LOC101514598, LOC101514620, LOC101514622, LOC101514669, LOC101514706, LOC101514768, LOC101514810, LOC101514836, LOC101514845, LOC101514897, LOC101514998, LOC101515009, LOC101515030,
LOC101515054, LOC101515063, LOC101515075, LOC101515084, LOC101515088, LOC101515105, LOC101515120, LOC101515208, LOC101515254, LOC101515284, LOC101515304, LOC101515306, LOC101515315, LOC101515413, LOC101515430, LOC101515455, LOC101515466, LOC101515467, LOC101515492, LOC101515501, LOC101515505, LOC101515547, LOC101515548, LOC101515561, LOC101515667,
LOC101515711, LOC101515755, LOC101515764, LOC101515776, LOC105851070, LOC105851074, LOC105851079, LOC105851092, LOC105851106, LOC105851108, LOC105851121, LOC105851147, LOC105851154, LOC105851217, LOC105851223, LOC105851238, LOC105851248, LOC105851272, LOC105851312, LOC105851360, LOC105851369, LOC105851375, LOC105851404, LOC105851407, LOC105851440,
LOC105851515, LOC105851535, LOC105851559, LOC105851570, LOC105851614, LOC105851630, LOC105851649, LOC105851689, LOC105851784, LOC105851811, LOC105851814, LOC105851833, LOC105851869, LOC105851896, LOC105851901, LOC105851929, LOC105851944, LOC105851950, LOC105851962, LOC105851992, LOC105851997, LOC105851999, LOC105852004, LOC105852013, LOC105852018,
LOC105852028, LOC105852034, LOC105852066, LOC105852095, LOC105852099, LOC105852127, LOC105852140, LOC105852154, LOC105852160, LOC105852180, LOC105852204, LOC105852218, LOC105852230, LOC105852237, LOC105852240, LOC105852242, LOC105852262, LOC105852275, LOC105852294, LOC105852301, LOC105852309, LOC105852313, LOC105852332, LOC105852334, LOC105852351,
LOC105852372, LOC105852382, LOC105852411, LOC105852434, LOC105852437, LOC105852488, LOC105852495, LOC105852500, LOC105852512, LOC105852516, LOC105852522, LOC105852539, LOC105852540, LOC105852542, LOC105852588, LOC105852591, LOC105852599, LOC105852600, LOC105852615, LOC105852620, LOC105852631, LOC105852639, LOC105852667, LOC105852739, LOC105852743,
LOC105852745, LOC105852750, LOC105852752, LOC105852757, LOC105852821, LOC105852842, LOC105852845, LOC105852864, LOC105852904, LOC105852951, LOC105853020, LOC105853023, LOC105853025, LOC105853029, LOC105853035, LOC105853086, LOC105853117, LOC105853126, rpl14, RS3A, TRNAA-UGC, TRNAG-CCC, TRNAN-GUU, TRNAP-AGG, TRNAS-GCU,
TRNAT-UGU, TRNAV-CAC, UGT73P7, UGT79B24, UGT84F2
